A KEGG organism pathway
Organism: Mycobacterium paragordonae (Prokaryotes > Bacteria > Actinomycetota > Mycobacterium)
Derived from the reference map by orthology, which does not show that the pathway is active here.

Reactions
  L-Tyrosine <=> 3-(4-Hydroxyphenyl)pyruvate. L-Tyrosine + 2-Oxoglutarate <=> 3-(4-Hydroxyphenyl)pyruvate + L-Glutamate (R00734, EC 2.6.1.9). Catalysed by histidinol-phosphate aminotransferase: C0J29_29410, C0J29_05935, C0J29_13600, C0J29_18505.
  Homogentisate => 4-Maleylacetoacetate. Homogentisate + Oxygen <=> 4-Maleylacetoacetate (R02519, EC 1.13.11.5). Catalysed by homogentisate 1,2-dioxygenase: C0J29_08270.
  3,4-Dihydroxyphenylacetaldehyde => 3,4-Dihydroxyphenylacetate. 3,4-Dihydroxyphenylacetaldehyde + NAD+ + H2O <=> 3,4-Dihydroxyphenylacetate + NADH + H+ (R03300, EC 1.2.1.39). Catalysed by phenylacetaldehyde dehydrogenase: C0J29_01310.
  3,4-Dihydroxyphenylacetate => Homovanillate. S-Adenosyl-L-methionine + 3,4-Dihydroxyphenylacetate <=> S-Adenosyl-L-homocysteine + Homovanillate (R03304, EC 2.1.1.6). Catalysed by catechol O-methyltransferase: C0J29_14275.
  Tyramine => 4-Hydroxyphenylacetaldehyde. Tyramine + H2O + Oxygen <=> 4-Hydroxyphenylacetaldehyde + Ammonia + Hydrogen peroxide (R02382, EC 1.4.3.4). Catalysed by monoamine oxidase: C0J29_23775, C0J29_07965, C0J29_08060.
  4-Hydroxyphenylacetaldehyde <=> 4-Hydroxyphenylacetate. 4-Hydroxyphenylacetaldehyde + NAD+ + H2O <=> 4-Hydroxyphenylacetate + NADH + H+ (R02695, EC 1.2.1.39). Catalysed by phenylacetaldehyde dehydrogenase: C0J29_01310.
  4-Hydroxyphenylacetaldehyde => 4-Hydroxyphenylethanol. 4-Hydroxyphenylethanol + NAD+ <=> 4-Hydroxyphenylacetaldehyde + NADH + H+ (R04304, EC 1.1.1.90). Catalysed by aryl-alcohol dehydrogenase: C0J29_30790.
  2,4-Dihydroxyhept-2-enedioate => Succinate semialdehyde. Succinate semialdehyde + Pyruvate <=> 2,4-Dihydroxyhept-2-enedioate (R01647, EC 4.1.2.52). Catalysed by 4-hydroxy-2-oxoheptanedioate aldolase: C0J29_02215.
  Succinate semialdehyde => Succinate. Succinate semialdehyde + NAD+ + H2O <=> Succinate + NADH + H+ (R00713, EC 1.2.1.16). Catalysed by succinate-semialdehyde dehydrogenase / glutarate-semialdehyde dehydrogenase: C0J29_02760, C0J29_14795, gabD2 (C0J29_18850).
  Succinate semialdehyde => Succinate. Succinate semialdehyde + NADP+ + H2O <=> Succinate + NADPH + H+ (R00714, EC 1.2.1.16, 1.2.1.79). Catalysed by succinate-semialdehyde dehydrogenase / glutarate-semialdehyde dehydrogenase: C0J29_02760, C0J29_14795, gabD2.
  Dopamine => 3,4-Dihydroxyphenylacetaldehyde. Dopamine + H2O + Oxygen <=> 3,4-Dihydroxyphenylacetaldehyde + Ammonia + Hydrogen peroxide (R04300, EC 1.4.3.4). Catalysed by monoamine oxidase: C0J29_23775, C0J29_07965, C0J29_08060.
  Dopamine => 3-Methoxytyramine. S-Adenosyl-L-methionine + Dopamine <=> S-Adenosyl-L-homocysteine + 3-Methoxytyramine (R04301, EC 2.1.1.6). Catalysed by catechol O-methyltransferase: C0J29_14275.
  3-Methoxytyramine => 3-Methoxy-4-hydroxyphenylacetaldehyde. 3-Methoxytyramine + H2O + Oxygen <=> 3-Methoxy-4-hydroxyphenylacetaldehyde + Hydrogen peroxide + Ammonia (R04890, EC 1.4.3.4). Catalysed by monoamine oxidase: C0J29_23775, C0J29_07965, C0J29_08060.
  L-Noradrenaline => 3,4-Dihydroxymandelaldehyde. L-Noradrenaline + H2O + Oxygen <=> 3,4-Dihydroxymandelaldehyde + Ammonia + Hydrogen peroxide (R02532, EC 1.4.3.4). Catalysed by monoamine oxidase: C0J29_23775, C0J29_07965, C0J29_08060.
  3,4-Dihydroxymandelate <=> 3-Methoxy-4-hydroxymandelate. S-Adenosyl-L-methionine + 3,4-Dihydroxymandelate <=> S-Adenosyl-L-homocysteine + 3-Methoxy-4-hydroxymandelate (R04887, EC 2.1.1.6). Catalysed by catechol O-methyltransferase: C0J29_14275.
  L-Noradrenaline => L-Normetanephrine. S-Adenosyl-L-methionine + L-Noradrenaline <=> S-Adenosyl-L-homocysteine + L-Normetanephrine (R02534, EC 2.1.1.6). Catalysed by catechol O-methyltransferase: C0J29_14275.
  L-Normetanephrine => 3-Methoxy-4-hydroxyphenylglycolaldehyde. L-Normetanephrine + H2O + Oxygen <=> 3-Methoxy-4-hydroxyphenylglycolaldehyde + Ammonia + Hydrogen peroxide (R04893, EC 1.4.3.4). Catalysed by monoamine oxidase: C0J29_23775, C0J29_07965, C0J29_08060.
  L-Adrenaline => 3,4-Dihydroxymandelaldehyde. L-Adrenaline + H2O + Oxygen <=> 3,4-Dihydroxymandelaldehyde + Methylamine + Hydrogen peroxide (R02919, EC 1.4.3.4). Catalysed by monoamine oxidase: C0J29_23775, C0J29_07965, C0J29_08060.
  L-Adrenaline => L-Metanephrine. S-Adenosyl-L-methionine + L-Adrenaline <=> S-Adenosyl-L-homocysteine + L-Metanephrine (R02920, EC 2.1.1.6). Catalysed by catechol O-methyltransferase: C0J29_14275.
  L-Metanephrine => 3-Methoxy-4-hydroxyphenylglycolaldehyde. L-Metanephrine + H2O + Oxygen <=> 3-Methoxy-4-hydroxyphenylglycolaldehyde + Hydrogen peroxide + Methylamine (R04894, EC 1.4.3.4). Catalysed by monoamine oxidase: C0J29_23775, C0J29_07965, C0J29_08060.
  3,4-Dihydroxyphenylethyleneglycol <=> 3,4-Dihydroxymandelaldehyde. 3,4-Dihydroxyphenylethyleneglycol + NAD+ <=> 3,4-Dihydroxymandelaldehyde + NADH + H+ (R04880, EC 1.1.1.1). Catalysed by alcohol dehydrogenase: C0J29_17950; S-(hydroxymethyl)glutathione dehydrogenase / alcohol dehydrogenase: C0J29_26985; acetaldehyde dehydrogenase / alcohol dehydrogenase: C0J29_03330; alcohol dehydrogenase, propanol-preferring: C0J29_13370, C0J29_15760.
  3,4-Dihydroxyphenylethyleneglycol => 3-Methoxy-4-hydroxyphenylethyleneglycol. S-Adenosyl-L-methionine + 3,4-Dihydroxyphenylethyleneglycol <=> S-Adenosyl-L-homocysteine + 3-Methoxy-4-hydroxyphenylethyleneglycol (R04881, EC 2.1.1.6). Catalysed by catechol O-methyltransferase: C0J29_14275.

Name of this pathway: Tyrosine metabolism - Mycobacterium paragordonae
KEGG pathway mpag00350
Class: Metabolism > Amino acid metabolism
